Organism: Salinibacter ruber DSM 13855. Proteins placed by automatic annotation (unreviewed entries).

Sub-pathway: coproporphyrinogen-III from 5-aminolevulinate
Step 1 of 4: porphobilinogen synthase (EC 4.2.1.24). Genes: hemB (SRU_1013, Q2S3T6)
  2 5-aminolevulinate = porphobilinogen + 2 H2O + H(+) [RHEA:24064]
Step 2 of 4: hydroxymethylbilane synthase (EC 2.5.1.61). Genes: hemC (SRU_1554, Q2S2A6)
  4 porphobilinogen + H2O = hydroxymethylbilane + 4 NH4(+) [RHEA:13185]

Sub-pathway: protoporphyrinogen-IX from coproporphyrinogen-III (AdoMet route)
Step 1 of 1: coproporphyrinogen dehydrogenase (EC 1.3.98.3). Genes: hemN (SRU_0746, Q2S4J8)
  coproporphyrinogen III + 2 S-adenosyl-L-methionine = protoporphyrinogen IX + 2 5'-deoxyadenosine + 2 L-methionine + 2 CO2 [RHEA:15425]

Pathway: protoporphyrin-IX biosynthesis (porphyrin-containing compound metabolism) in Salinibacter ruber DSM 13855.
